One subsystem of EMBL GEMs Borrelia coriaceae Co53, a genome-scale metabolic model of Borrelia coriaceae Co53: 36 reactions and 6 genes.
The model file names no subsystems; reactions are grouped by the subsystem or pathway that their identifiers have in BiGG, VMH, KEGG or MetaCyc, so a group may be only a fragment of its pathway.

reaction | equation | compartment | EC | gene rule | PMID
3OXOADPt LPAREN pp RPAREN | H+ [periplasm] + 3-Oxoadipate [periplasm] <-> H+ [cytosol] + 3-Oxoadipate [cytosol] | several | - | - | -
Na+/Acetate symport (periplasm) | Acetate [periplasm] + Sodium [periplasm] <-> Acetate [cytosol] + Sodium [cytosol] | several | - | - | -
Adenine transport via proton symport (reversible) (periplasm) | Adenine [periplasm] + H+ [periplasm] <-> Adenine [cytosol] + H+ [cytosol] | several | - | WP_038365013.1 | -
Aminoimidazole riboside facilitated transport periplasm | Aminoimidazole-riboside [periplasm] <-> Aminoimidazole-riboside [cytosol] | several | - | - | -
Butyrate transport via sodium symport (periplasm) | Butyrate (n-C4:0) [periplasm] + Sodium [periplasm] -> Butyrate (n-C4:0) [cytosol] + Sodium [cytosol] | several | - | - | -
Benzaldehyde transport in via proton symport (periplasm) | H+ [periplasm] + Benzaldehyde [periplasm] -> H+ [cytosol] + Benzaldehyde [cytosol] | several | - | - | -
Chitobiose transport via PEP:Pyr PTS (periplasm) | Phosphoenolpyruvate [cytosol] + N,N'-diacetylchitobiose [periplasm] -> Diacetylchitobiose-6-phosphate [cytosol] + Pyruvate [cytosol] | several | - | WP_025408168.1 | -
Pyruvate reversible transport via proton symport (periplasm) | H+ [periplasm] + Pyruvate [periplasm] <-> H+ [cytosol] + Pyruvate [cytosol] | several | - | - | -
CO2 transporter via diffusion (periplasm) | CO2 [periplasm] <-> CO2 [cytosol] | several | - | none (spontaneous) | -
D-alanine transport in via proton symport (periplasm) | D-Alanine [periplasm] + H+ [periplasm] -> D-Alanine [cytosol] + H+ [cytosol] | several | - | - | -
Ethanol reversible transport via diffusion (periplasm) | Ethanol [periplasm] <-> Ethanol [cytosol] | several | - | none (spontaneous) | -
Sn-glycerol-3-phosphocholine transport via ABC system (periplasm) | ATP [cytosol] + H2O [cytosol] + Sn-Glycero-3-phosphocholine [periplasm] -> ADP [cytosol] + Sn-Glycero-3-phosphocholine [cytosol] + H+ [cytosol] + Phosphate [cytosol] | several | - | - | -
Sn-glycerol-3-phosphoethanolamine transport via ABC system (periplasm) | ATP [cytosol] + H2O [cytosol] + Sn-Glycero-3-phosphoethanolamine [periplasm] -> ADP [cytosol] + Sn-Glycero-3-phosphoethanolamine [cytosol] + H+ [cytosol] + Phosphate [cytosol] | several | - | - | -
Sn-glycerol-3-phosphoglycerol transport via ABC system (periplasm) | ATP [cytosol] + H2O [cytosol] + Glycerophosphoglycerol [periplasm] -> ADP [cytosol] + Glycerophosphoglycerol [cytosol] + H+ [cytosol] + Phosphate [cytosol] | several | - | - | -
Sn-glycerol-3-phosphoethanolamine transport via ABC system (periplasm) | ATP [cytosol] + H2O [cytosol] + Sn-Glycero-3-phospho-1-inositol [periplasm] -> ADP [cytosol] + Sn-Glycero-3-phospho-1-inositol [cytosol] + H+ [cytosol] + Phosphate [cytosol] | several | - | - | -
Sn-glycerol-3-phosphoserine transport via ABC system (periplasm) | ATP [cytosol] + H2O [cytosol] + Glycerophosphoserine [periplasm] -> ADP [cytosol] + Glycerophosphoserine [cytosol] + H+ [cytosol] + Phosphate [cytosol] | several | - | - | -
D-glucuronate transport via proton symport, reversible (periplasm) | D-Glucuronate [periplasm] + H+ [periplasm] <-> D-Glucuronate [cytosol] + H+ [cytosol] | several | - | - | -
Glycerol-3-phosphate : phosphate antiporter (periplasm) | Phosphate [cytosol] + Glycerol 3-phosphate [periplasm] -> Glycerol 3-phosphate [cytosol] + Phosphate [periplasm] | several | - | WP_025407905.1 | -
Glycerol transport via channel (periplasm) | Glycerol [cytosol] <-> Glycerol [periplasm] | several | - | none (spontaneous) | -
Guanine transport via diffusion (periplasm) | Guanine [periplasm] <-> Guanine [cytosol] | several | - | - | -
H2O transport via diffusion (periplasm) | H2O [periplasm] <-> H2O [cytosol] | several | - | none (spontaneous) | -
Hydrogen transport diffusion (periplasm) | H2 [periplasm] <-> H2 [cytosol] | several | - | none (spontaneous) | -
Hypoxanthine transport (periplasm) | Hypoxanthine [periplasm] <-> Hypoxanthine [cytosol] | several | - | - | -
L-isoleucine reversible transport via proton symport (periplasm) | H+ [periplasm] + L-Isoleucine [periplasm] <-> H+ [cytosol] + L-Isoleucine [cytosol] | several | - | - | -
L-leucine reversible transport via proton symport (periplasm) | H+ [periplasm] + L-Leucine [periplasm] <-> H+ [cytosol] + L-Leucine [cytosol] | several | - | - | -
L-lysine transport in via proton symport (periplasm) | H+ [periplasm] + L-Lysine [periplasm] -> H+ [cytosol] + L-Lysine [cytosol] | several | - | - | -
Methanol reversible transport via diffusion (periplasm) | Methanol [periplasm] <-> Methanol [cytosol] | several | - | none (spontaneous) | -
Nickel transport out via antiport (periplasm) | Nickel [cytosol] + H+ [periplasm] + Potassium [periplasm] -> H+ [cytosol] + Potassium [cytosol] + Nickel [periplasm] | several | - | - | -
Oxalate:Formate antiporter (periplasm) | Formate [cytosol] + Oxalate [periplasm] <-> Oxalate [cytosol] + Formate [periplasm] | several | - | - | -
Protoheme transport via ABC system (periplasm) | ATP [cytosol] + H2O [cytosol] + Protoheme [cytosol] -> ADP [cytosol] + H+ [cytosol] + Phosphate [cytosol] + Protoheme [periplasm] | several | 3.6.3.41 | WP_025408237.1 and WP_025408238.1 and WP_025408376.1 | -
Pantothenate sodium symporter (periplasm) | Sodium [periplasm] + (R)-Pantothenate [periplasm] -> Sodium [cytosol] + (R)-Pantothenate [cytosol] | several | - | - | -
L-Prolinylglycine (Pro-Gly) transport via ABC system (periplasm) | ATP [cytosol] + H2O [cytosol] + L-Prolinylglycine [periplasm] -> ADP [cytosol] + H+ [cytosol] + Phosphate [cytosol] + L-Prolinylglycine [cytosol] | several | - | - | -
Toluene transport via diffusion | Toluene [periplasm] <-> Toluene [cytosol] | several | - | - | -
UHBZ1t LPAREN pp RPAREN | H+ [periplasm] + 4-Hydroxybenzoate [periplasm] <-> 4-Hydroxybenzoate [cytosol] + H+ [cytosol] | several | - | - | -
Urea transport via facilitate diffusion (periplasm) | Urea [periplasm] <-> Urea [cytosol] | several | - | - | -
L-valine reversible transport via proton symport (periplasm) | H+ [periplasm] + L-Valine [periplasm] <-> H+ [cytosol] + L-Valine [cytosol] | several | - | - | -

Subsystem: Transport, Inner Membrane